MapMan bin: Vesicle trafficking > ER export trafficking > Coat protein II (COPII) coatomer machinery
Species: Citrus clementina
Database: MapMan bin assignment (PLAZA 5.0)
Identifier: 22.1.1
Parent bin: Vesicle trafficking > ER export trafficking
Child terms with annotated genes: Vesicle trafficking > ER export trafficking > Coat protein II (COPII) coatomer machinery > coat protein complex (8); Vesicle trafficking > ER export trafficking > Coat protein II (COPII) coatomer machinery > coat protein recruiting (5)

Vesicle trafficking > ER export trafficking > Coat protein II (COPII) coatomer machinery > coat protein complex (8):
- LOC18033324 (protein transport protein SEC23)
- LOC18033363 (protein transport protein SEC23)
- LOC18036042 (protein transport protein SEC13 homolog B)
- LOC18042080 (protein transport protein Sec24-like At4g32640)
- LOC18043739 (protein transport protein SEC31 homolog B)
- LOC18046922 (protein transport protein SEC23)
- LOC18050560 (protein transport protein SEC13 homolog B)
- LOC18054874 (protein transport protein Sec24-like At3g07100)

Vesicle trafficking > ER export trafficking > Coat protein II (COPII) coatomer machinery > coat protein recruiting (5):
- LOC18031551 (GTP-binding protein SAR1A)
- LOC18042958 (GTP-binding protein SAR1A)
- LOC18047305 (protein transport protein SEC16B homolog)
- LOC18050081 (GTP-binding protein SAR1A)
- LOC18053303 (SEC12-like protein 2)
